Fatty Acid Metabolism in Caldilinea aerophila DSM 14535 NBRC 104270
Subsystem of EMBL GEMs Caldilinea aerophila DSM 14535 NBRC 104270, a genome-scale metabolic model of Caldilinea aerophila DSM 14535 NBRC 104270. It holds 3 reactions.
The model file names no subsystems; reactions are grouped by the subsystem or pathway that their identifiers have in BiGG, VMH, KEGG or MetaCyc, so a group may be only a fragment of its pathway.

1. PLIPA1E160, EC 3.1.1.32
   H2O + Phosphatidylethanolamine (dihexadecanoyl, n-C16:0) -> 2-Acyl-sn-glycero-3-phosphoethanolamine (n-C16:0) + H+ + Hexadecanoate (n-C16:0)  (cytosol)

2. PLIPA1E180, EC 3.1.1.32
   H2O + Phosphatidylethanolamine (dioctadecanoyl, n-C18:0) -> 2-Acyl-sn-glycero-3-phosphoethanolamine (n-C18:0) + H+ + Octadecanoate (n-C18:0)  (cytosol)

3. FAS200
   3 H+ + Malonyl-CoA + 2 NADPH + Octadecanoate (n-C18:0) -> CO2 + CoA + H2O + 2 NADP+ + Arachidic acid  (cytosol)